A KEGG organism pathway
Organism: Rhodovulum sulfidophilum (Prokaryotes > Bacteria > Alphaproteobacteria > Rhodovulum)
Projected from a reference pathway through KEGG orthologs, so not all of it need apply to this organism.

Reaction sequence 1:
Step 1: D-Fructose 6-phosphate <=> D-Mannose 6-phosphate. D-Mannose 6-phosphate <=> D-Fructose 6-phosphate (R00772, EC 5.3.1.8). Catalysed by mannose-1-phosphate guanylyltransferase / mannose-6-phosphate isomerase: NHU_04536; mannose-6-phosphate isomerase: NHU_00148.
Step 2: D-Mannose 6-phosphate <=> D-Mannose 1-phosphate (R01818, EC 5.4.2.8). Catalysed by phosphomannomutase: manB (NHU_04576).
Step 3: D-Mannose 1-phosphate => GDP-mannose. GTP + D-Mannose 1-phosphate <=> Diphosphate + GDP-mannose (R00885, EC 2.7.7.13). Catalysed by mannose-1-phosphate guanylyltransferase / mannose-6-phosphate isomerase: NHU_04536.

Reaction sequence 2 (genes listed for only part of it):
Step 1: GDP-mannose => GDP-4-dehydro-6-deoxy-D-mannose. Reaction R00888. No gene is listed for this step.
Step 2: GDP-4-dehydro-6-deoxy-D-mannose <=> GDP-6-deoxy-D-mannose. GDP-6-deoxy-D-mannose + NAD+ <=> GDP-4-dehydro-6-deoxy-D-mannose + NADH + H+ (R03397, EC 1.1.1.281). Catalysed by GDP-4-dehydro-6-deoxy-D-mannose reductase: NHU_00140. Alternatively: GDP-6-deoxy-D-mannose + NADP+ <=> GDP-4-dehydro-6-deoxy-D-mannose + NADPH + H+ (R03399, EC 1.1.1.281). Catalysed by GDP-4-dehydro-6-deoxy-D-mannose reductase: NHU_00140.

Reaction sequence 3 (genes listed for only part of it):
Step 1: GDP-mannose => GDP-4-dehydro-6-deoxy-D-mannose. Reaction R00888. No gene is listed for this step.
Step 2: GDP-4-dehydro-6-deoxy-D-mannose => GDP-6-deoxy-D-talose. GDP-6-deoxy-D-talose + NAD+ <=> GDP-4-dehydro-6-deoxy-D-mannose + NADH + H+ (R03396, EC 1.1.1.135). Catalysed by GDP-6-deoxy-D-talose 4-dehydrogenase: NHU_00139. Alternatively: GDP-6-deoxy-D-talose + NADP+ <=> GDP-4-dehydro-6-deoxy-D-mannose + NADPH + H+ (R03398, EC 1.1.1.135). Catalysed by GDP-6-deoxy-D-talose 4-dehydrogenase: NHU_00139.

Further reactions:
  D-Fructose => D-Fructose 6-phosphate. ATP + D-Fructose <=> ADP + D-Fructose 6-phosphate (R00760, EC 2.7.1.4). Catalysed by fructokinase: NHU_03099.
  D-Fructose 6-phosphate => D-Fructose 1,6-bisphosphate. ATP + D-Fructose 6-phosphate <=> ADP + D-Fructose 1,6-bisphosphate (R00756, EC 2.7.1.11). Catalysed by 6-phosphofructokinase 2: NHU_01133.
  D-Fructose 1,6-bisphosphate => D-Fructose 6-phosphate. D-Fructose 1,6-bisphosphate + H2O <=> D-Fructose 6-phosphate + Orthophosphate (R00762, EC 3.1.3.11). Catalysed by fructose-1,6-bisphosphatase I: NHU_01398; fructose-1,6-bisphosphatase II / sedoheptulose-1,7-bisphosphatase: glpX (NHU_00465).
  D-Fructose 1,6-bisphosphate <=> D-Glyceraldehyde 3-phosphate. D-Fructose 1,6-bisphosphate <=> Glycerone phosphate + D-Glyceraldehyde 3-phosphate (R01068, EC 4.1.2.13). Catalysed by fructose-bisphosphate aldolase, class II: NHU_01393.
  D-Glyceraldehyde 3-phosphate <=> Glycerone phosphate (R01015, EC 5.3.1.1). Catalysed by triosephosphate isomerase (TIM): tpiA (NHU_02146).
  D-Fructose 1-phosphate <=> Glycerone phosphate + D-Glyceraldehyde (R02568, EC 4.1.2.13). Catalysed by fructose-bisphosphate aldolase, class II: NHU_01393.
  D-Mannose => D-Mannose 6-phosphate. Protein N(pi)-phospho-L-histidine + D-Mannose <=> Protein histidine + D-Mannose 6-phosphate (R02630, EC 2.7.1.191). Catalysed by mannose PTS system EIIA component: NHU_03549.
  2-(alpha-D-Mannosyl)-3-phosphoglycerate => 2-O-(alpha-D-Mannosyl)-D-glycerate. 2-(alpha-D-Mannosyl)-3-phosphoglycerate + H2O <=> 2-O-(alpha-D-Mannosyl)-D-glycerate + Orthophosphate (R05790, EC 3.1.3.70). Catalysed by mannosyl-3-phosphoglycerate phosphatase: NHU_00527.
  2,4-Diketo-3-deoxy-L-fuconate => (S)-Lactate. 2,4-Diketo-3-deoxy-L-fuconate + H2O <=> (S)-Lactate + Pyruvate (R10691, EC 3.7.1.26). Catalysed by 2,4-didehydro-3-deoxy-L-rhamnonate hydrolase: NHU_04222.
  alpha-D-Glucose <=> D-Fructose (R00878, EC 5.3.1.5). Catalysed by xylose isomerase: xylA (NHU_03766).
  L-Fuculose 1-phosphate => (S)-Lactaldehyde + Glycerone phosphate. L-Fuculose 1-phosphate <=> Glycerone phosphate + (S)-Lactaldehyde (R02262, EC 4.1.2.17). Catalysed by L-fuculose-phosphate aldolase: NHU_00242.

Name of this pathway: Fructose and mannose metabolism - Rhodovulum sulfidophilum
KEGG pathway rsu00051
Class: Metabolism > Carbohydrate metabolism

Modules complete in this genome:
  GDP-Man biosynthesis, Fru-6P => GDP-Man (M01000)
